Organism: Methylorubrum salsuginis. Proteins placed by automatic annotation (unreviewed entries).

Member: thymidylate synthase (EC 2.1.1.45). Genes: thyA (SAMN04488125_105202, A0A1I4D7S7)
  dUMP + (6R)-5,10-methylene-5,6,7,8-tetrahydrofolate = 7,8-dihydrofolate + dTMP [RHEA:12104]

Pathway: dTTP biosynthesis (pyrimidine metabolism) in Methylorubrum salsuginis.
